# O-Antigen repeat unit biosynthesis - Mycolicibacterium aichiense
KEGG pathway maic00542
Organism: Mycolicibacterium aichiense (Prokaryotes > Bacteria > Actinomycetota > Mycolicibacterium)
Genes are placed on KEGG's reference pathway by orthology. The organism may not use every step.
Class: Metabolism > Glycan biosynthesis and metabolism

[Genes]
- wecA (MAIC_39400): decaprenyl-phosphate N-acetylglucosaminephosphotransferase [K02851; EC 2.7.8.33, 2.7.8.35]
